# Streptomycin biosynthesis - Paenibacillus aurantius
KEGG pathway paun00521
Organism: Paenibacillus aurantius (Prokaryotes > Bacteria > Bacilli > Paenibacillus)
The steps and any description are KEGG's general ones. This genome's genes are matched to them by orthology.
Class: Metabolism > Biosynthesis of other secondary metabolites

Streptomycin is an aminocyclitol-aminoglycoside antibiotic produced by Streptomyces griseus. Streptomycin consists of aminocyclitol (streptidine), 6-deoxyhexose (streptose), and N-methyl-L-glucosamine moieties, which are formed by independent biosynthetic pathways. All of the moieties are derived from D-glucose. The streptidine moiety is synthesized via myo-inositol, which is then oxidized at C-1 and transaminated to give scyllo-inosamine. After phosphorylation, the compound is transamidinated by arginine. The same procedure is repeated at the C-3 position. The streptose moiety is made from D-glucose via a dTDP-glucose pathway. The exact biosynthetic route for the N-methyl-L-glucosamine moiety is unknown, though the biosynthetic gene cluster have been proposed.

## dTDP-L-Rha biosynthesis, Glc-1P => dTDP-L-Rha (module M00793, complete in this genome)
(1) D-Glucose 1-phosphate => dTDP-glucose. dTTP + D-Glucose 1-phosphate <=> Diphosphate + dTDP-glucose (R02328, EC 2.7.7.24). Catalysed by glucose-1-phosphate thymidylyltransferase: MJA45_07585, MJA45_24925.
(2) dTDP-glucose => dTDP-4-oxo-6-deoxy-D-glucose. dTDP-glucose <=> dTDP-4-oxo-6-deoxy-D-glucose + H2O (R06513, EC 4.2.1.46). Catalysed by dTDP-glucose 4,6-dehydratase: rfbB (MJA45_07640), rfbB (MJA45_24915).
(3) dTDP-4-oxo-6-deoxy-D-glucose <=> dTDP-4-dehydro-beta-L-rhamnose (R06514, EC 5.1.3.13). Catalysed by dTDP-4-dehydrorhamnose 3,5-epimerase: rfbC (MJA45_07635), rfbC (MJA45_24920).
(4) dTDP-4-dehydro-beta-L-rhamnose => dTDP-L-rhamnose. dTDP-L-rhamnose + NADP+ <=> dTDP-4-dehydro-beta-L-rhamnose + NADPH + H+ (R02777, EC 1.1.1.133). Catalysed by dTDP-4-dehydrorhamnose reductase: rfbD (MJA45_07645), rfbD (MJA45_24910), MJA45_24000.

## Further reactions
Streptomycin => Streptomycin 6-phosphate. ATP + Streptomycin <=> ADP + Streptomycin 6-phosphate (R02225, EC 2.7.1.72). Catalysed by streptomycin 6-kinase: MJA45_02150.
D-Glucose 1-phosphate <=> D-Glucose 6-phosphate (R08639, EC 5.4.2.2). Catalysed by phosphoglucomutase: MJA45_00430.
1D-myo-Inositol 3-phosphate => myo-Inositol. 1D-myo-Inositol 3-phosphate + H2O <=> myo-Inositol + Orthophosphate (R01187, EC 3.1.3.25). Catalysed by myo-inositol-1(or 4)-monophosphatase: MJA45_02935, MJA45_03420.
myo-Inositol => 2,4,6/3,5-Pentahydroxycyclohexanone. myo-Inositol + NAD+ <=> 2,4,6/3,5-Pentahydroxycyclohexanone + NADH + H+ (R01183, EC 1.1.1.18). Catalysed by myo-inositol 2-dehydrogenase / D-chiro-inositol 1-dehydrogenase: MJA45_00140, MJA45_09460, iolG (MJA45_22225).
D-Glucose => D-Glucose 6-phosphate. ATP + D-Glucose <=> ADP + D-Glucose 6-phosphate (R00299, EC 2.7.1.2). Catalysed by glucokinase: MJA45_06850, MJA45_15720, MJA45_25965.

## Modules complete in this genome
dTDP-L-Rha biosynthesis, Glc-1P => dTDP-L-Rha (M00793)
